EMBL GEMs Lactobacillus ozensis DSM 23829 JCM 17196: Cell Envelope Biosynthesis
Organism: Lactobacillus ozensis DSM 23829 JCM 17196
108 reactions and 22 genes.
The model file names no subsystems; reactions are grouped by the subsystem or pathway that their identifiers have in BiGG, VMH, KEGG or MetaCyc, so a group may be only a fragment of its pathway.

reaction | equation | compartment | EC | gene rule | PMID
3OAR40: 3-oxoacyl-[acyl-carrier-protein] reductase (n-C4:0) | Acetoacetyl-ACP + H+ + Nicotinamide adenine dinucleotide phosphate - reduced ⇌ (3R)-3-Hydroxyacyl-[acyl-carrier protein] + Nicotinamide adenine dinucleotide phosphate | cytosol | 1.1.1.100 | WP_056965544.1 | -
3HAD40: 3-hydroxyacyl-[acyl-carrier-protein] dehydratase (n-C4:0) | (3R)-3-Hydroxyacyl-[acyl-carrier protein] → But-2-enoyl-[acyl-carrier protein] + H2O | cytosol | 4.2.1.58 | WP_056965538.1 | -
EAR40x: Enoyl-[acyl-carrier-protein] reductase (NADH) (n-C4:0) | But-2-enoyl-[acyl-carrier protein] + H+ + Nicotinamide adenine dinucleotide - reduced → Butyryl-ACP (n-C4:0ACP) + Nicotinamide adenine dinucleotide | cytosol | 2.3.1.- | WP_054657346.1 | -
3OAS60: 3-oxoacyl-[acyl-carrier-protein] synthase (n-C6:0) | Butyryl-ACP (n-C4:0ACP) + H+ + Malonyl-[acyl-carrier protein] → 3-Oxohexanoyl-[acyl-carrier protein] + Acyl carrier protein + CO2 | cytosol | 2.3.1.86 | WP_056965537.1 or WP_056965545.1 | -
3OAR60: 3-oxoacyl-[acyl-carrier-protein] reductase (n-C6:0) | 3-Oxohexanoyl-[acyl-carrier protein] + H+ + Nicotinamide adenine dinucleotide phosphate - reduced ⇌ (R)-3-Hydroxyhexanoyl-[acyl-carrier protein] + Nicotinamide adenine dinucleotide phosphate | cytosol | 2.3.1.86 | WP_056965544.1 | -
3HAD60: 3-hydroxyacyl-[acyl-carrier-protein] dehydratase (n-C6:0) | (R)-3-Hydroxyhexanoyl-[acyl-carrier protein] → H2O + Trans-Hex-2-enoyl-[acyl-carrier protein] | cytosol | 4.2.1.59 | WP_056965538.1 | -
EAR60x: Enoyl-[acyl-carrier-protein] reductase (NADH) (n-C6:0) | H+ + Nicotinamide adenine dinucleotide - reduced + Trans-Hex-2-enoyl-[acyl-carrier protein] → Hexanoyl-ACP (n-C6:0ACP) + Nicotinamide adenine dinucleotide | cytosol | 2.3.1.- | WP_054657346.1 | -
3OAS80: 3-oxoacyl-[acyl-carrier-protein] synthase (n-C8:0) | H+ + Hexanoyl-ACP (n-C6:0ACP) + Malonyl-[acyl-carrier protein] → 3-Oxooctanoyl-[acyl-carrier protein] + Acyl carrier protein + CO2 | cytosol | 2.3.1.86 | WP_056965537.1 or WP_056965545.1 | -
3OAR80: 3-oxoacyl-[acyl-carrier-protein] reductase (n-C8:0) | 3-Oxooctanoyl-[acyl-carrier protein] + H+ + Nicotinamide adenine dinucleotide phosphate - reduced ⇌ (R)-3-Hydroxyoctanoyl-[acyl-carrier protein] + Nicotinamide adenine dinucleotide phosphate | cytosol | 2.3.1.86 | WP_056965544.1 | -
3HAD80: 3-hydroxyacyl-[acyl-carrier-protein] dehydratase (n-C8:0) | (R)-3-Hydroxyoctanoyl-[acyl-carrier protein] → H2O + Trans-Oct-2-enoyl-[acyl-carrier protein] | cytosol | 4.2.1.59 | WP_056965538.1 | -
EAR80x: Enoyl-[acyl-carrier-protein] reductase (NADH) (n-C8:0) | H+ + Nicotinamide adenine dinucleotide - reduced + Trans-Oct-2-enoyl-[acyl-carrier protein] → Nicotinamide adenine dinucleotide + Octanoyl-ACP (n-C8:0ACP) | cytosol | 2.3.1.- | WP_054657346.1 | -
3OAS100: 3-oxoacyl-[acyl-carrier-protein] synthase (n-C10:0) | H+ + Malonyl-[acyl-carrier protein] + Octanoyl-ACP (n-C8:0ACP) → 3-Oxodecanoyl-[acyl-carrier protein] + Acyl carrier protein + CO2 | cytosol | 2.3.1.86 | WP_056965537.1 or WP_056965545.1 | -
3OAR100: 3-oxoacyl-[acyl-carrier-protein] reductase (n-C10:0) | 3-Oxodecanoyl-[acyl-carrier protein] + H+ + Nicotinamide adenine dinucleotide phosphate - reduced ⇌ (R)-3-Hydroxydecanoyl-[acyl-carrier protein] + Nicotinamide adenine dinucleotide phosphate | cytosol | 2.3.1.86 | WP_056965544.1 | -
3HAD100: 3-hydroxyacyl-[acyl-carrier-protein] dehydratase (n-C10:0) | (R)-3-Hydroxydecanoyl-[acyl-carrier protein] → H2O + Trans-Dec-2-enoyl-[acyl-carrier protein] | cytosol | 4.2.1.59 | WP_056965538.1 | -
EAR100x: Enoyl-[acyl-carrier-protein] reductase (NADH) (n-C10:0) | H+ + Nicotinamide adenine dinucleotide - reduced + Trans-Dec-2-enoyl-[acyl-carrier protein] → Decanoyl-ACP (n-C10:0ACP) + Nicotinamide adenine dinucleotide | cytosol | 2.3.1.- | WP_054657346.1 | -
3OAS120: 3-oxoacyl-[acyl-carrier-protein] synthase (n-C12:0) | Decanoyl-ACP (n-C10:0ACP) + H+ + Malonyl-[acyl-carrier protein] → 3-Oxododecanoyl-[acyl-carrier protein] + Acyl carrier protein + CO2 | cytosol | 2.3.1.86 | WP_056965537.1 or WP_056965545.1 | -
3OAR120: 3-oxoacyl-[acyl-carrier-protein] reductase (n-C12:0) | 3-Oxododecanoyl-[acyl-carrier protein] + H+ + Nicotinamide adenine dinucleotide phosphate - reduced ⇌ (R)-3-Hydroxydodecanoyl-[acyl-carrier protein] + Nicotinamide adenine dinucleotide phosphate | cytosol | 2.3.1.86 | WP_056965544.1 | -
3HAD120: 3-hydroxyacyl-[acyl-carrier-protein] dehydratase (n-C12:0) | (R)-3-Hydroxydodecanoyl-[acyl-carrier protein] → H2O + Trans-Dodec-2-enoyl-[acyl-carrier protein] | cytosol | 4.2.1.59 | WP_056965538.1 | -
EAR120x: Enoyl-[acyl-carrier-protein] reductase (NADH) (n-C12:0) | H+ + Nicotinamide adenine dinucleotide - reduced + Trans-Dodec-2-enoyl-[acyl-carrier protein] → Dodecanoyl-ACP (n-C12:0ACP) + Nicotinamide adenine dinucleotide | cytosol | 2.3.1.- | WP_054657346.1 | -
3OAS140: 3-oxoacyl-[acyl-carrier-protein] synthase (n-C14:0) | Dodecanoyl-ACP (n-C12:0ACP) + H+ + Malonyl-[acyl-carrier protein] → 3-Oxotetradecanoyl-[acyl-carrier protein] + Acyl carrier protein + CO2 | cytosol | 2.3.1.86 | WP_056965537.1 or WP_056965545.1 | -
3OAR140: 3-oxoacyl-[acyl-carrier-protein] reductase (n-C14:0) | 3-Oxotetradecanoyl-[acyl-carrier protein] + H+ + Nicotinamide adenine dinucleotide phosphate - reduced ⇌ (R)-3-Hydroxytetradecanoyl-[acyl-carrier protein] + Nicotinamide adenine dinucleotide phosphate | cytosol | 2.3.1.86 | WP_056965544.1 | -
3HAD140: 3-hydroxyacyl-[acyl-carrier-protein] dehydratase (n-C14:0) | (R)-3-Hydroxytetradecanoyl-[acyl-carrier protein] → H2O + Trans-Tetradec-2-enoyl-[acyl-carrier protein] | cytosol | 4.2.1.59 | WP_056965538.1 | -
EAR140x: Enoyl-[acyl-carrier-protein] reductase (NADH) (n-C14:0) | H+ + Nicotinamide adenine dinucleotide - reduced + Trans-Tetradec-2-enoyl-[acyl-carrier protein] → Myristoyl-ACP (n-C14:0ACP) + Nicotinamide adenine dinucleotide | cytosol | 2.3.1.- | WP_054657346.1 | -
3OAS160: 3-oxoacyl-[acyl-carrier-protein] synthase (n-C16:0) | H+ + Malonyl-[acyl-carrier protein] + Myristoyl-ACP (n-C14:0ACP) → 3-Oxohexadecanoyl-[acyl-carrier protein] + Acyl carrier protein + CO2 | cytosol | 2.3.1.86 | WP_056965537.1 or WP_056965545.1 | -
3OAR160: 3-oxoacyl-[acyl-carrier-protein] reductase (n-C16:0) | 3-Oxohexadecanoyl-[acyl-carrier protein] + H+ + Nicotinamide adenine dinucleotide phosphate - reduced ⇌ R-3-hydroxypalmitoyl-[acyl-carrier protein] + Nicotinamide adenine dinucleotide phosphate | cytosol | 2.3.1.86 | WP_056965544.1 | -
3HAD160: 3-hydroxyacyl-[acyl-carrier-protein] dehydratase (n-C16:0) | R-3-hydroxypalmitoyl-[acyl-carrier protein] → H2O + Trans-Hexadec-2-enoyl-[acyl-carrier protein] | cytosol | 4.2.1.59 | WP_056965538.1 | -
EAR160x: Enoyl-[acyl-carrier-protein] reductase (NADH) (n-C16:0) | H+ + Nicotinamide adenine dinucleotide - reduced + Trans-Hexadec-2-enoyl-[acyl-carrier protein] → Nicotinamide adenine dinucleotide + Palmitoyl-ACP (n-C16:0ACP) | cytosol | 1.3.1.9 | WP_054657346.1 | -
3OAS180: 3-oxoacyl-[acyl-carrier-protein] synthase (n-C18:0) | H+ + Malonyl-[acyl-carrier protein] + Palmitoyl-ACP (n-C16:0ACP) → 3-Oxooctadecanoyl-[acyl-carrier protein] + Acyl carrier protein + CO2 | cytosol | 2.3.1.41 | WP_056965537.1 or WP_056965545.1 | -
3OAR180: 3-oxoacyl-[acyl-carrier-protein] reductase (n-C18:0) | 3-Oxooctadecanoyl-[acyl-carrier protein] + H+ + Nicotinamide adenine dinucleotide phosphate - reduced ⇌ (R)-3-Hydroxyoctadecanoyl-[acyl-carrier protein] + Nicotinamide adenine dinucleotide phosphate | cytosol | 1.1.1.100 | WP_056965544.1 | -
3HAD180: 3-hydroxyacyl-[acyl-carrier-protein] dehydratase (n-C18:0) | (R)-3-Hydroxyoctadecanoyl-[acyl-carrier protein] → H2O + Trans-octadec-2-enoyl-[acyl-carrier protein] | cytosol | 4.2.1.61 | WP_056965538.1 | -
EAR180x: Enoyl-[acyl-carrier-protein] reductase (NADH) (n-C18:0) | H+ + Nicotinamide adenine dinucleotide - reduced + Trans-octadec-2-enoyl-[acyl-carrier protein] → Nicotinamide adenine dinucleotide + Octadecanoyl-ACP (n-C18:0ACP) | cytosol | 1.3.1.9 | WP_054657346.1 | -
EAR180y: Enoyl-[acyl-carrier-protein] reductase (NADPH) (n-C18:0) | H+ + Nicotinamide adenine dinucleotide phosphate - reduced + Trans-octadec-2-enoyl-[acyl-carrier protein] → Nicotinamide adenine dinucleotide phosphate + Octadecanoyl-ACP (n-C18:0ACP) | cytosol | 1.3.1.10 | WP_054657346.1 | -
AACPS1: Acyl-[acyl-carrier-protein] synthetase (n-C14:0) | Acyl carrier protein + ATP + Tetradecanoate (n-C14:0) → AMP + Myristoyl-ACP (n-C14:0ACP) + Diphosphate | cytosol | 6.2.1.20 | - | -
AACPS4: Acyl-[acyl-carrier-protein] synthetase  (n-C16:1) | Acyl carrier protein + ATP + Hexadecenoate (n-C16:1) → AMP + Cis-hexadec-9-enoyl-[acyl-carrier protein] (n-C16:1) + Diphosphate | cytosol | - | - | -
3OAS181: 3-oxoacyl-[acyl-carrier-protein] synthase (n-C18:1) | H+ + Cis-hexadec-9-enoyl-[acyl-carrier protein] (n-C16:1) + Malonyl-[acyl-carrier protein] → 3-oxo-cis-vacc-11-enoyl-[acyl-carrier protein] + Acyl carrier protein + CO2 | cytosol | 2.3.1.179 | WP_056965537.1 or WP_056965545.1 | -
3OAR181: 3-oxoacyl-[acyl-carrier-protein] reductase (n-C18:1) | 3-oxo-cis-vacc-11-enoyl-[acyl-carrier protein] + H+ + Nicotinamide adenine dinucleotide phosphate - reduced → (R)-3-hydroxy-cis-vacc-11-enoyl-[acyl-carrier protein] + Nicotinamide adenine dinucleotide phosphate | cytosol | 1.1.1.100 | WP_056965544.1 | -
3HAD181: 3-hydroxyacyl-[acyl-carrier-protein] dehydratase (n-C18:1) | (R)-3-hydroxy-cis-vacc-11-enoyl-[acyl-carrier protein] → H2O + Trans-3-cis-11-vacceoyl-[acyl-carrier protein] | cytosol | 4.2.1.61 | WP_056965538.1 | -
EAR181x: Enoyl-[acyl-carrier-protein] reductase (NADH) (n-C18:1) | H+ + Nicotinamide adenine dinucleotide - reduced + Trans-3-cis-11-vacceoyl-[acyl-carrier protein] → Nicotinamide adenine dinucleotide + Cis-octadec-11-enoyl-[acyl-carrier protein] (n-C18:1) | cytosol | 1.3.1.9 | WP_054657346.1 | -
EAR181y: Enoyl-[acyl-carrier-protein] reductase (NADPH) (n-C18:1) | H+ + Nicotinamide adenine dinucleotide phosphate - reduced + Trans-3-cis-11-vacceoyl-[acyl-carrier protein] → Nicotinamide adenine dinucleotide phosphate + Cis-octadec-11-enoyl-[acyl-carrier protein] (n-C18:1) | cytosol | 1.3.1.10 | WP_054657346.1 | -
AACPS6: Acyl-[acyl-carrier-protein] synthetase  (n-C18:0) | Acyl carrier protein + ATP + Octadecanoate (n-C18:0) → AMP + Octadecanoyl-ACP (n-C18:0ACP) + Diphosphate | cytosol | 6.2.1.20 | - | -
AACPS7: Acyl-[acyl-carrier-protein] synthetase  (n-C12:0) | Acyl carrier protein + ATP + Dodecanoate (n-C12:0) → AMP + Dodecanoyl-ACP (n-C12:0ACP) + Diphosphate | cytosol | 6.2.1. | - | -
AACPS8: Acyl-[acyl-carrier-protein] synthetase  (n-C10:0) | Acyl carrier protein + ATP + Decanoate (n-C10:0) → AMP + Decanoyl-ACP (n-C10:0ACP) + Diphosphate | cytosol | 6.2.1.20 | - | -
EAR160y: Enoyl-[acyl-carrier-protein] reductase (NADPH) (n-C16:0) | H+ + Nicotinamide adenine dinucleotide phosphate - reduced + Trans-Hexadec-2-enoyl-[acyl-carrier protein] → Nicotinamide adenine dinucleotide phosphate + Palmitoyl-ACP (n-C16:0ACP) | cytosol | 1.3.1.10 | WP_054657346.1 | -
EAR140y: Enoyl-[acyl-carrier-protein] reductase (NADPH) (n-C14:0) | H+ + Nicotinamide adenine dinucleotide phosphate - reduced + Trans-Tetradec-2-enoyl-[acyl-carrier protein] → Myristoyl-ACP (n-C14:0ACP) + Nicotinamide adenine dinucleotide phosphate | cytosol | 2.3.1.86 | WP_054657346.1 | -
EAR120y: Enoyl-[acyl-carrier-protein] reductase (NADPH) (n-C12:0) | H+ + Nicotinamide adenine dinucleotide phosphate - reduced + Trans-Dodec-2-enoyl-[acyl-carrier protein] → Dodecanoyl-ACP (n-C12:0ACP) + Nicotinamide adenine dinucleotide phosphate | cytosol | 2.3.1.86 | WP_054657346.1 | -
EAR100y: Enoyl-[acyl-carrier-protein] reductase (NADPH) (n-C10:0) | H+ + Nicotinamide adenine dinucleotide phosphate - reduced + Trans-Dec-2-enoyl-[acyl-carrier protein] → Decanoyl-ACP (n-C10:0ACP) + Nicotinamide adenine dinucleotide phosphate | cytosol | 2.3.1.86 | WP_054657346.1 | -
T2DECAI: Trans-2-decenoyl-ACP isomerase | Trans-Dec-2-enoyl-[acyl-carrier protein] ⇌ Cis-dec-3-enoyl-[acyl-carrier protein] (n-C10:1) | cytosol | - | WP_056965538.1 | -
3OAS121: 3-oxoacyl-[acyl-carrier-protein] synthase (n-C12:1) | Cis-dec-3-enoyl-[acyl-carrier protein] (n-C10:1) + H+ + Malonyl-[acyl-carrier protein] → 3-oxo-cis-dodec-5-enoyl-[acyl-carrier protein] + Acyl carrier protein + CO2 | cytosol | 2.3.1.41 | WP_056965537.1 or WP_056965545.1 | -
3OAR121: 3-oxoacyl-[acyl-carrier-protein] reductase (n-C12:1) | 3-oxo-cis-dodec-5-enoyl-[acyl-carrier protein] + H+ + Nicotinamide adenine dinucleotide phosphate - reduced → (R)-3-hydroxy-cis-dodec-5-enoyl-[acyl-carrier protein] + Nicotinamide adenine dinucleotide phosphate | cytosol | 1.1.1.100 | WP_056965544.1 | -
3HAD121: 3-hydroxyacyl-[acyl-carrier-protein] dehydratase (n-C12:1) | (R)-3-hydroxy-cis-dodec-5-enoyl-[acyl-carrier protein] → H2O + Trans-3-cis-5-dodecenoyl-[acyl-carrier protein] | cytosol | 4.2.1.61 | WP_056965538.1 | -
EAR121x: Enoyl-[acyl-carrier-protein] reductase (NADH) (n-C12:1) | H+ + Nicotinamide adenine dinucleotide - reduced + Trans-3-cis-5-dodecenoyl-[acyl-carrier protein] → Cis-dodec-5-enoyl-[acyl-carrier protein] (n-C12:1) + Nicotinamide adenine dinucleotide | cytosol | 1.3.1.9 | WP_054657346.1 | -
3OAS141: 3-oxoacyl-[acyl-carrier-protein] synthase (n-C14:1) | Cis-dodec-5-enoyl-[acyl-carrier protein] (n-C12:1) + H+ + Malonyl-[acyl-carrier protein] → 3-oxo-cis-myristol-7-eoyl-[acyl-carrier protein] + Acyl carrier protein + CO2 | cytosol | 2.3.1.41 | WP_056965537.1 or WP_056965545.1 | -
3OAR141: 3-oxoacyl-[acyl-carrier-protein] reductase (n-C14:1) | 3-oxo-cis-myristol-7-eoyl-[acyl-carrier protein] + H+ + Nicotinamide adenine dinucleotide phosphate - reduced → (R)-3-hydroxy-cis-myristol-7-eoyl-[acyl-carrier protein] + Nicotinamide adenine dinucleotide phosphate | cytosol | 1.1.1.100 | WP_056965544.1 | -
3HAD141: 3-hydroxyacyl-[acyl-carrier-protein] dehydratase (n-C14:1) | (R)-3-hydroxy-cis-myristol-7-eoyl-[acyl-carrier protein] → H2O + Trans-3-cis-7-myristoleoyl-[acyl-carrier protein] | cytosol | 4.2.1.61 | WP_056965538.1 | -
EAR141x: Enoyl-[acyl-carrier-protein] reductase (NADH) (n-C14:1) | H+ + Nicotinamide adenine dinucleotide - reduced + Trans-3-cis-7-myristoleoyl-[acyl-carrier protein] → Nicotinamide adenine dinucleotide + Cis-tetradec-7-enoyl-[acyl-carrier protein] (n-C14:1) | cytosol | 1.3.1.9 | WP_054657346.1 | -
3OAS161: 3-oxoacyl-[acyl-carrier-protein] synthase (n-C16:1) | H+ + Malonyl-[acyl-carrier protein] + Cis-tetradec-7-enoyl-[acyl-carrier protein] (n-C14:1) → 3-oxo-cis-palm-9-eoyl-[acyl-carrier protein] + Acyl carrier protein + CO2 | cytosol | 2.3.1.41 | WP_056965537.1 or WP_056965545.1 | -
3OAR161: 3-oxoacyl-[acyl-carrier-protein] reductase (n-C16:1) | 3-oxo-cis-palm-9-eoyl-[acyl-carrier protein] + H+ + Nicotinamide adenine dinucleotide phosphate - reduced → (R)-3-hydroxy-cis-palm-9-eoyl-[acyl-carrier protein] + Nicotinamide adenine dinucleotide phosphate | cytosol | 1.1.1.100 | WP_056965544.1 | -
3HAD161: 3-hydroxyacyl-[acyl-carrier-protein] dehydratase (n-C16:1) | (R)-3-hydroxy-cis-palm-9-eoyl-[acyl-carrier protein] → H2O + Trans-3-cis-9-palmitoleoyl-[acyl-carrier protein] | cytosol | 4.2.1.61 | WP_056965538.1 | -
EAR161x: Enoyl-[acyl-carrier-protein] reductase (NADH) (n-C16:1) | H+ + Nicotinamide adenine dinucleotide - reduced + Trans-3-cis-9-palmitoleoyl-[acyl-carrier protein] → Cis-hexadec-9-enoyl-[acyl-carrier protein] (n-C16:1) + Nicotinamide adenine dinucleotide | cytosol | 1.3.1.9 | WP_054657346.1 | -
EAR161y: Enoyl-[acyl-carrier-protein] reductase (NADPH) (n-C16:1) | H+ + Nicotinamide adenine dinucleotide phosphate - reduced + Trans-3-cis-9-palmitoleoyl-[acyl-carrier protein] → Cis-hexadec-9-enoyl-[acyl-carrier protein] (n-C16:1) + Nicotinamide adenine dinucleotide phosphate | cytosol | 1.3.1.10 | WP_054657346.1 | -
EAR141y: Enoyl-[acyl-carrier-protein] reductase (NADPH) (n-C14:1) | H+ + Nicotinamide adenine dinucleotide phosphate - reduced + Trans-3-cis-7-myristoleoyl-[acyl-carrier protein] → Nicotinamide adenine dinucleotide phosphate + Cis-tetradec-7-enoyl-[acyl-carrier protein] (n-C14:1) | cytosol | 1.3.1.10 | WP_054657346.1 | -
EAR121y: Enoyl-[acyl-carrier-protein] reductase (NADPH) (n-C12:1) | H+ + Nicotinamide adenine dinucleotide phosphate - reduced + Trans-3-cis-5-dodecenoyl-[acyl-carrier protein] → Cis-dodec-5-enoyl-[acyl-carrier protein] (n-C12:1) + Nicotinamide adenine dinucleotide phosphate | cytosol | 1.3.1.10 | WP_054657346.1 | -
EAR80y: Enoyl-[acyl-carrier-protein] reductase (NADPH) (n-C8:0) | H+ + Nicotinamide adenine dinucleotide phosphate - reduced + Trans-Oct-2-enoyl-[acyl-carrier protein] → Nicotinamide adenine dinucleotide phosphate + Octanoyl-ACP (n-C8:0ACP) | cytosol | 2.3.1.86 | WP_054657346.1 | -
EAR60y: Enoyl-[acyl-carrier-protein] reductase (NADPH) (n-C6:0) | H+ + Nicotinamide adenine dinucleotide phosphate - reduced + Trans-Hex-2-enoyl-[acyl-carrier protein] → Hexanoyl-ACP (n-C6:0ACP) + Nicotinamide adenine dinucleotide phosphate | cytosol | 2.3.1.86 | WP_054657346.1 | -
EAR40y: Enoyl-[acyl-carrier-protein] reductase (NADPH) (n-C4:0) | But-2-enoyl-[acyl-carrier protein] + H+ + Nicotinamide adenine dinucleotide phosphate - reduced → Butyryl-ACP (n-C4:0ACP) + Nicotinamide adenine dinucleotide phosphate | cytosol | 2.3.1.86 | WP_054657346.1 | -
ALAALAr: D-alanine-D-alanine ligase (reversible) | 2 D-Alanine + ATP ⇌ ADP + D-Alanyl-D-alanine + H+ + Phosphate | cytosol | 6.3.2.4 | WP_056966759.1 | -
UGMDDS: UDP-N-acetylmuramoyl-L-alanyl-D-glutamyl-meso-2,6-diaminopimeloyl-D-alanyl-D-alanine synthetase | D-Alanyl-D-alanine + ATP + UDP-N-acetylmuramoyl-L-alanyl-D-gamma-glutamyl-meso-2,6-diaminopimelate → ADP + H+ + Phosphate + UDP-N-acetylmuramoyl-L-alanyl-D-glutamyl-meso-2,6-diaminopimeloyl-D-alanyl-D-alanine | cytosol | 6.3.2.10 | WP_054658430.1 | -
PAPPT3: Phospho-N-acetylmuramoyl-pentapeptide-transferase (meso-2,6-diaminopimelate) | Undecaprenyl phosphate + UDP-N-acetylmuramoyl-L-alanyl-D-glutamyl-meso-2,6-diaminopimeloyl-D-alanyl-D-alanine → Undecaprenyl-diphospho-N-acetylmuramoyl-L-alanyl-D-glutamyl-meso-2,6-diaminopimeloyl-D-alanyl-D-alanine + UMP | cytosol | 2.7.8.13 | WP_056965916.1 | -
UAGPT3: UDP-N-acetylglucosamine-N-acetylmuramyl-(pentapeptide)pyrophosphoryl-undecaprenol N-acetylglucosamine transferase | UDP-N-acetyl-D-glucosamine + Undecaprenyl-diphospho-N-acetylmuramoyl-L-alanyl-D-glutamyl-meso-2,6-diaminopimeloyl-D-alanyl-D-alanine → H+ + Undecaprenyl-diphospho-N-acetylmuramoyl-(N-acetylglucosamine)-L-ala-D-glu-meso-2,6-diaminopimeloyl-D-ala-D-ala + UDP | cytosol | 2.4.1.227 | WP_056965920.1 | -
FACOAE100: Fatty-acid-CoA thioesterase (decanoate) | Decanoyl-CoA (n-C10:0CoA) + H2O → Coenzyme A + Decanoate (n-C10:0) + H+ | cytosol | 3.1.2.2 | - | -
FACOAE140: Fatty-acid-CoA thioesterase (tetradecanoate) | H2O + Tetradecanoyl-CoA (n-C14:0CoA) → Coenzyme A + H+ + Tetradecanoate (n-C14:0) | cytosol | 3.1.2.2 | - | -
FACOAE180: Fatty-acid-CoA thioesterase (octadecanoate) | H2O + Stearoyl-CoA (n-C18:0CoA) → Coenzyme A + H+ + Octadecanoate (n-C18:0) | cytosol | 3.1.2.2 | - | -
FACOAL141t2pp: Fatty-acid-CoA ligase (tetradecenoate transport via vectoral Co-A coupling) | ATP [cytosol] + Coenzyme A [cytosol] + H+ [periplasm] + Tetradecenoate (n-C14:1) [periplasm] → AMP [cytosol] + H+ [cytosol] + Diphosphate [cytosol] + Tetradecenoyl-CoA (n-C14:1CoA) [cytosol] | several | - | - | -
FACOAE141: Fatty-acid-CoA thioesterase (tetradecenoate) | H2O + Tetradecenoyl-CoA (n-C14:1CoA) → Coenzyme A + H+ + Tetradecenoate (n-C14:1) | cytosol | - | - | -
FACOAL161t2pp: Fatty-acid-CoA ligase (hexadecenoate transport via vectoral Co-A coupling) | ATP [cytosol] + Coenzyme A [cytosol] + H+ [periplasm] + Hexadecenoate (n-C16:1) [periplasm] → AMP [cytosol] + H+ [cytosol] + Hexadecenoyl-CoA (n-C16:1CoA) [cytosol] + Diphosphate [cytosol] | several | - | - | -
FACOAE161: Fatty-acid-CoA thioesterase (hexadecenoate) | H2O + Hexadecenoyl-CoA (n-C16:1CoA) → Coenzyme A + H+ + Hexadecenoate (n-C16:1) | cytosol | - | - | -
FACOAL181t2pp: Fatty-acid-CoA ligase (octadecenoate transport via vectoral Co-A coupling) | ATP [cytosol] + Coenzyme A [cytosol] + H+ [periplasm] + Octadecenoate (n-C18:1) [periplasm] → AMP [cytosol] + H+ [cytosol] + Octadecenoyl-CoA (n-C18:1CoA) [cytosol] + Diphosphate [cytosol] | several | - | - | -
G1PACT: Glucosamine-1-phosphate N-acetyltransferase | Acetyl-CoA + D-Glucosamine 1-phosphate → N-Acetyl-D-glucosamine 1-phosphate + Coenzyme A + H+ | cytosol | 2.3.1.157 | WP_056965744.1 | -
UAGDP: UDP-N-acetylglucosamine diphosphorylase | N-Acetyl-D-glucosamine 1-phosphate + H+ + UTP → Diphosphate + UDP-N-acetyl-D-glucosamine | cytosol | 2.7.7.23 | WP_056965744.1 | -
UAGCVT: UDP-N-acetylglucosamine 1-carboxyvinyltransferase | Phosphoenolpyruvate + UDP-N-acetyl-D-glucosamine → Phosphate + UDP-N-acetyl-3-O-(1-carboxyvinyl)-D-glucosamine | cytosol | 2.5.1.7 | WP_054656991.1 or WP_054658434.1 | -
UAPGR: UDP-N-acetylenolpyruvoylglucosamine reductase | H+ + Nicotinamide adenine dinucleotide phosphate - reduced + UDP-N-acetyl-3-O-(1-carboxyvinyl)-D-glucosamine → Nicotinamide adenine dinucleotide phosphate + UDP-N-acetylmuramate | cytosol | 1.3.1.98 | WP_056966633.1 | -
UAMAS: UDP-N-acetylmuramoyl-L-alanine synthetase | L-Alanine + ATP + UDP-N-acetylmuramate → ADP + H+ + Phosphate + UDP-N-acetylmuramoyl-L-alanine | cytosol | 6.3.2.8 | WP_056966472.1 | -
UAMAGS: UDP-N-acetylmuramoyl-L-alanyl-D-glutamate synthetase | ATP + D-Glutamate + UDP-N-acetylmuramoyl-L-alanine → ADP + H+ + Phosphate + UDP-N-acetylmuramoyl-L-alanyl-D-glutamate | cytosol | 6.3.2.9 | WP_056965918.1 | -
UAAGDS: UDP-N-acetylmuramoyl-L-alanyl-D-glutamyl-meso-2,6-diaminopimelate synthetase | Meso-2,6-Diaminoheptanedioate + ATP + UDP-N-acetylmuramoyl-L-alanyl-D-glutamate → ADP + H+ + Phosphate + UDP-N-acetylmuramoyl-L-alanyl-D-gamma-glutamyl-meso-2,6-diaminopimelate | cytosol | 6.3.2.13 | WP_056966577.1 or WP_056966725.1 | -
G1PCTYT: Alpha-D-glucose cytidylyltransferase | CTP + D-Glucose 1-phosphate + H+ ⇌ Diphosphate + CDP-glucose | cytosol | 2.7.7.33 | - | -
CDPGLC46DH: CDP glucose 4 6 dehydratase | CDP-glucose → H2O + CDP-4-dehydro-6-deoxy-D-glucose | cytosol | 4.2.1.45 | - | -
CDP4D6DGLCRx: CDP 4 dehydro 6 deoxyglucose reductase | H+ + Nicotinamide adenine dinucleotide - reduced + CDP-4-dehydro-6-deoxy-D-glucose → H2O + Nicotinamide adenine dinucleotide + CDP-4-dehydro-3-6-dideoxy-D-glucose | cytosol | - | - | -
CDPABEQS: CDP abequose synthase | H+ + Nicotinamide adenine dinucleotide - reduced + CDP-4-dehydro-3-6-dideoxy-D-glucose → Nicotinamide adenine dinucleotide + CDP-abequose | cytosol | - | - | -
UDCPAT: Abequosyl transferase | CDP-abequose + Undecaprenyl diphosphate galactose-rhamnose-mannose → CDP + H+ + Undecaprenyl diphosphate galactose-rhamnose-mannose-abequose | cytosol | - | - | -
OACT: O-antigen Acetyl-Transferase | Acetyl-CoA + Undecaprenyl diphosphate galactose-rhamnose-mannose-abequose → Coenzyme A + Undecaprenyl diphosphate galactose-rhamnose-mannose-abequose-acetyl | cytosol | - | - | -
G1PTT: Glucose-1-phosphate thymidylyltransferase | DTTP + D-Glucose 1-phosphate + H+ → DTDPglucose + Diphosphate | cytosol | 2.7.7.24 | - | -
TDPGDH: DTDPglucose 4,6-dehydratase | DTDPglucose → DTDP-4-dehydro-6-deoxy-D-glucose + H2O | cytosol | 4.2.1.46 | - | -
TDPDRE: DTDP-4-dehydrorhamnose 3,5-epimerase | DTDP-4-dehydro-6-deoxy-D-glucose → DTDP-4-dehydro-6-deoxy-L-mannose | cytosol | 5.1.3.13 | - | -
TDPDRR: DTDP-4-dehydrorhamnose reductase | DTDP-4-dehydro-6-deoxy-L-mannose + H+ + Nicotinamide adenine dinucleotide phosphate - reduced → DTDP-L-rhamnose + Nicotinamide adenine dinucleotide phosphate | cytosol | 1.1.1.133 | - | -
UDCPRT: Rhamnosyl transferase | DTDP-L-rhamnose + Undecaprenyl diphosphate galactose → DTDP + H+ + Undecaprenyl diphosphate galactose-rhamnose | cytosol | - | - | -
UDCPMT: Mannosyl transferase | GDP-D-mannose + Undecaprenyl diphosphate galactose-rhamnose → GDP + H+ + Undecaprenyl diphosphate galactose-rhamnose-mannose | cytosol | - | - | -
GALUi: UTP-glucose-1-phosphate uridylyltransferase (irreversible) | D-Glucose 1-phosphate + H+ + UTP → Diphosphate + UDPglucose | cytosol | 2.7.7.9 | WP_056965716.1 | -
GF6PTA: Glutamine-fructose-6-phosphate transaminase | D-Fructose 6-phosphate + L-Glutamine → D-Glucosamine 6-phosphate + L-Glutamate | cytosol | 2.6.1.16 | WP_056966644.1 | -
PGAMT: Phosphoglucosamine mutase | D-Glucosamine 1-phosphate ⇌ D-Glucosamine 6-phosphate | cytosol | 5.4.2.10 | WP_056966641.1 | -
GLUR: Glutamate racemase | D-Glutamate ⇌ L-Glutamate | cytosol | 5.1.1.3 | WP_082605277.1 | -
MAN1PT2: Mannose-1-phosphate guanylyltransferase (GDP) | GDP + H+ + D-Mannose 1-phosphate → GDP-D-mannose + Phosphate | cytosol | 2.7.7.22 | - | -
MPTGex: Murein polymerizing transglycosylase | 2 Undecaprenyl-diphospho-N-acetylmuramoyl-(N-acetylglucosamine)-L-ala-D-glu-meso-2,6-diaminopimeloyl-D-ala-D-ala → 2 H+ + Two linked disacharide pentapeptide murein units (uncrosslinked, middle of chain) + 2 Undecaprenyl diphosphate | extracellular space | - | WP_056966565.1 | -
MCTP1Aex: Murein crosslinking transpeptidase 1A:(A2pm->D-ala) (periplasm) | Two linked disacharide pentapeptide murein units (uncrosslinked, middle of chain) → D-Alanine + Two disacharide linked murein units, pentapeptide crosslinked tetrapeptide (A2pm->D-ala) (middle of chain) | extracellular space | - | WP_056966565.1 | -
MCTP1Bex: Murein crosslinking transpeptidase 1B:(A2pm->A2pm) (periplasm) | Two linked disacharide pentapeptide murein units (uncrosslinked, middle of chain) → D-Alanyl-D-alanine + Two disacharide linked murein units, pentapeptide corsslinked tripeptide (A2pm->A2pm) (middle of chain) | extracellular space | - | WP_056966565.1 | -
MPTG2ex: Murein polymerizing transglycosylase 2 (three linked units) | Two linked disacharide pentapeptide murein units (uncrosslinked, middle of chain) + Undecaprenyl-diphospho-N-acetylmuramoyl-(N-acetylglucosamine)-L-ala-D-glu-meso-2,6-diaminopimeloyl-D-ala-D-ala → H+ + Three linked disacharide pentapeptide murein units (uncrosslinked, middle of chain) + Undecaprenyl diphosphate | extracellular space | - | WP_056966565.1 | -
MCTP2Aex: Murein crosslinking transpeptidase 1A:(A2pm->D-ala) (periplasm) | Three linked disacharide pentapeptide murein units (uncrosslinked, middle of chain) → 2 D-Alanine + Three disacharide linked murein units (pentapeptide crosslinked tetrapeptide (A2pm->D-ala) tetrapeptide corsslinked tetrapeptide (A2pm->D-ala)) (middle of chain) | extracellular space | - | WP_056966565.1 | -
UDCPDP: Undecaprenyl-diphosphatase | H2O + Undecaprenyl diphosphate → H+ + Phosphate + Undecaprenyl phosphate | cytosol | - | - | -
UDCPGT: Undecaprenol-phosphate galactosephosphotransferase | 2 H+ + Undecaprenyl phosphate + UDPgalactose → UMP + Undecaprenyl diphosphate galactose | cytosol | - | - | -